Organism: alpha proteobacterium HIMB5, genome GCA_000299095.1 (Alphaproteobacteria); 4 of 8 orthologous groups of one pathway present.

- CysC, Adenylylsulfate kinase (COG0529; EC 2.7.1.25): HIMB5_00009070 (AFS47659.1, 135 aa)
- CysH, Phosphoadenylyl sulfate (PAPS) reductase (COG0175; EC 1.8.4.8): HIMB5_00011930 (AFS47937.1, 495 aa)
- CysE, Serine acetyltransferase (COG1045; EC 2.3.1.30): HIMB5_00003820 (AFS47151.1, 189 aa)
- CysK, Cysteine synthase (COG0031; EC 2.5.1.47): HIMB5_00003810 (AFS47150.1, 333 aa)
Not found in this genome: CysN (COG2895), MET3 (COG2046), CysJ (COG0369), CysI (COG0155)

Pathway or system: Cysteine biosynthesis.
